L-arabinose degradation via L-ribulose in Pseudokineococcus lusitanus

Class: Carbohydrate degradation. Proteins placed by automatic annotation (unreviewed entries).

Sub-pathway: D-xylulose 5-phosphate from L-arabinose (bacterial route)
Step 1 of 3: L-arabinose isomerase (EC 5.3.1.4). Genes: araA (EDC03_3008, A0A3N1GA15)
  beta-L-arabinopyranose = L-ribulose [RHEA:14821]
